L-valine biosynthesis in Schaalia turicensis ACS-279-V-Col4

Class: Amino-acid biosynthesis. Proteins placed by automatic annotation (unreviewed entries).

Sub-pathway: L-valine from pyruvate
Step 1 of 4: acetolactate synthase (EC 2.2.1.6). Genes: HMPREF9241_01598 (K0YQA0), HMPREF9241_01599 (K0Z0Q1)
  2 pyruvate + H(+) = (2S)-2-acetolactate + CO2 [RHEA:25249]
Step 2 of 4: ketol-acid reductoisomerase (NADP(+)) (EC 1.1.1.86); ketol-acid reductoisomerase [NAD(P)(+)] (EC 1.1.1.383). Genes: ilvC (HMPREF9241_01597, K0YPE1)
  (2R)-2,3-dihydroxy-3-methylbutanoate + NADP(+) = (2S)-2-acetolactate + NADPH + H(+) [RHEA:22068]
  (2R,3R)-2,3-dihydroxy-3-methylpentanoate + NADP(+) = (S)-2-ethyl-2-hydroxy-3-oxobutanoate + NADPH + H(+) [RHEA:13493]
Step 3 of 4: dihydroxy-acid dehydratase (EC 4.2.1.9). Genes: ilvD (HMPREF9241_01592, K0YPD7)
  (2R,3R)-2,3-dihydroxy-3-methylpentanoate = (S)-3-methyl-2-oxopentanoate + H2O [RHEA:27694]
  (2R)-2,3-dihydroxy-3-methylbutanoate = 3-methyl-2-oxobutanoate + H2O [RHEA:24809]
Step 4 of 4: branched-chain-amino-acid transaminase (EC 2.6.1.42). Genes: HMPREF9241_01594 (K0Z0P7)
  L-leucine + 2-oxoglutarate = 4-methyl-2-oxopentanoate + L-glutamate [RHEA:18321]
  L-isoleucine + 2-oxoglutarate = (S)-3-methyl-2-oxopentanoate + L-glutamate [RHEA:24801]
  L-valine + 2-oxoglutarate = 3-methyl-2-oxobutanoate + L-glutamate [RHEA:24813]
